Organism: Caballeronia hypogeia. Proteins placed by automatic annotation (unreviewed entries).

Sub-pathway: pyridoxal 5'-phosphate from pyridoxal
Step 1 of 1: pyridoxal kinase (EC 2.7.1.35). Genes: pdxY (AWB79_02358, A0A158AHC0)
  pyridoxal + ATP = pyridoxal 5'-phosphate + ADP + H(+) [RHEA:10224]

Sub-pathway: pyridoxal 5'-phosphate from pyridoxine 5'-phosphate
Step 1 of 1: pyridoxal 5'-phosphate synthase (EC 1.4.3.5). Genes: pdxH (AWB79_03745, A0A158BL45)
  pyridoxine 5'-phosphate + O2 = pyridoxal 5'-phosphate + H2O2 [RHEA:15149]
  pyridoxamine 5'-phosphate + O2 + H2O = pyridoxal 5'-phosphate + H2O2 + NH4(+) [RHEA:15817]

Pathway: pyridoxal 5'-phosphate salvage (cofactor metabolism) in Caballeronia hypogeia.
